EMBL GEMs Acetobacter cibinongensis 4H 1: Vitamins and Cofactor Biosynthesis
Organism: Acetobacter cibinongensis 4H 1
6 reactions and 4 genes.
The model file names no subsystems; reactions are grouped by the subsystem or pathway that their identifiers have in BiGG, VMH, KEGG or MetaCyc, so a group may be only a fragment of its pathway.

- 4-Amino-5-hydroxymethyl-2-methylpyrimidine + CTP => 4-Amino-2-methyl-5-phosphomethylpyrimidine + CDP + H+ in the cytosol. Hydroxymethylpyrimidine kinase (CTP), encoded by WP_048838919.1.
- 4-Amino-5-hydroxymethyl-2-methylpyrimidine + UTP => 4-Amino-2-methyl-5-phosphomethylpyrimidine + H+ + UDP in the cytosol. Hydroxymethylpyrimidine kinase (UTP), encoded by WP_048838919.1.
- 4-Amino-5-hydroxymethyl-2-methylpyrimidine + GTP => 4-Amino-2-methyl-5-phosphomethylpyrimidine + GDP + H+ in the cytosol. Hydroxymethylpyrimidine kinase (GTP), encoded by WP_048838919.1.
- D-4'-Phosphopantothenate + CTP + L-Cysteine => N-((R)-4-Phosphopantothenoyl)-L-cysteine + CDP + H+ + Phosphate in the cytosol. Phosphopantothenate-cysteine ligase (EC 6.3.2.5), encoded by WP_048839218.1.
- 2 S-Adenosyl-L-methionine + Coproporphyrinogen III + 2 NADPH + 2 Ferredoxin (oxidized form 4:2) => 2 CO2 + 2 5'-Deoxyadenosine + 2 H+ + 2 L-Methionine + 2 NADP+ + Protoporphyrinogen IX + 2 Ferredoxin (reduced form 4:2) in the cytosol. Oxygen Independent coproporphyrinogen-III oxidase, encoded by WP_048838387.1.
- 2-C-methyl-D-erythritol 2,4-cyclodiphosphate + H+ + Ferredoxin (reduced form 4:2) => 1-hydroxy-2-methyl-2-(E)-butenyl 4-diphosphate + H2O + Ferredoxin (oxidized form 4:2) in the cytosol. 2C-methyl-D-erythritol 2,4 cyclodiphosphate dehydratase, encoded by WP_048839311.1.

Genes: WP_048838387.1, WP_048838919.1, WP_048839311.1, WP_048839218.1